Pantothenate and CoA biosynthesis - Streptomyces lincolnensis
KEGG pathway sls00770
Organism: Streptomyces lincolnensis (Prokaryotes > Bacteria > Actinomycetota > Streptomyces)
Genes are placed on KEGG's reference pathway by orthology. The organism may not use every step.
Class: Metabolism > Metabolism of cofactors and vitamins

Pantothenate biosynthesis, valine/L-aspartate => pantothenate (module M00119, complete in this genome):
(1) L-Valine <=> 3-Methyl-2-oxobutanoic acid. L-Valine + 2-Oxoglutarate <=> 3-Methyl-2-oxobutanoic acid + L-Glutamate (R01214, EC 2.6.1.42). Catalysed by branched-chain amino acid aminotransferase: SLINC_1734, SLINC_5962.
(2) 3-Methyl-2-oxobutanoic acid => 2-Dehydropantoate. 5,10-Methylenetetrahydrofolate + 3-Methyl-2-oxobutanoic acid + H2O <=> Tetrahydrofolate + 2-Dehydropantoate (R01226, EC 2.1.2.11). Catalysed by 3-methyl-2-oxobutanoate hydroxymethyltransferase: SLINC_2582.
(3) 2-Dehydropantoate <=> (R)-Pantoate. (R)-Pantoate + NADP+ <=> 2-Dehydropantoate + NADPH + H+ (R02472, EC 1.1.1.169). Catalysed by 2-dehydropantoate 2-reductase: SLINC_2702, SLINC_6984.
(4) New starting compound: L-Aspartate => beta-Alanine. L-Aspartate <=> beta-Alanine + CO2 (R00489, EC 4.1.1.11). Catalysed by aspartate 1-decarboxylase: SLINC_5469, SLINC_7333.
(5) (R)-Pantoate + beta-Alanine => Pantothenate. ATP + (R)-Pantoate + beta-Alanine <=> AMP + Diphosphate + Pantothenate (R02473, EC 6.3.2.1). Catalysed by pantoate--beta-alanine ligase: SLINC_4779.

Coenzyme A biosynthesis, pantothenate => CoA (module M00120, complete in this genome):
(1) Pantothenate => D-4'-Phosphopantothenate. ATP + Pantothenate <=> ADP + D-4'-Phosphopantothenate (R03018, EC 2.7.1.33). Catalysed by type I pantothenate kinase: SLINC_5077; type III pantothenate kinase: SLINC_4782.
(2) D-4'-Phosphopantothenate => (R)-4'-Phosphopantothenoyl-L-cysteine. CTP + D-4'-Phosphopantothenate + L-Cysteine <=> CMP + Diphosphate + (R)-4'-Phosphopantothenoyl-L-cysteine (R04231, EC 6.3.2.5). Catalysed by phosphopantothenoylcysteine decarboxylase / phosphopantothenate---cysteine ligase: SLINC_1659.
(3) (R)-4'-Phosphopantothenoyl-L-cysteine => Pantetheine 4'-phosphate. (R)-4'-Phosphopantothenoyl-L-cysteine <=> Pantetheine 4'-phosphate + CO2 (R03269, EC 4.1.1.36). Catalysed by phosphopantothenoylcysteine decarboxylase / phosphopantothenate---cysteine ligase: SLINC_1659.
(4) Pantetheine 4'-phosphate <=> Dephospho-CoA. ATP + Pantetheine 4'-phosphate <=> Diphosphate + Dephospho-CoA (R03035, EC 2.7.7.3). Catalysed by pantetheine-phosphate adenylyltransferase: SLINC_6012.
(5) Dephospho-CoA => CoA. ATP + Dephospho-CoA <=> ADP + CoA (R00130, EC 2.7.1.24). Catalysed by dephospho-CoA kinase: SLINC_2311.

Further reactions:
3-Aminopropanal => beta-Alanine. 3-Aminopropanal + NAD+ + H2O <=> beta-Alanine + NADH + H+ (R00904, EC 1.2.1.3). Catalysed by aldehyde dehydrogenase (NAD+): SLINC_0085, SLINC_0529, SLINC_0879, SLINC_1944, SLINC_2658, SLINC_4743, SLINC_5296.
CoA + Apo-[acyl-carrier protein] => Acyl-carrier protein + Adenosine 3',5'-bisphosphate. CoA + Apo-[acyl-carrier protein] <=> Adenosine 3',5'-bisphosphate + Acyl-carrier protein (R01625, EC 2.7.8.7, 2.7.8.-). Catalysed by holo-[acyl-carrier protein] synthase: SLINC_5088; enterobactin synthetase component D / holo-[acyl-carrier protein] synthase: SLINC_7091; 4'-phosphopantetheinyl transferase: SLINC_8307.
Acyl-carrier protein => Pantetheine 4'-phosphate + Apo-[acyl-carrier protein]. Acyl-carrier protein + H2O <=> Pantetheine 4'-phosphate + Apo-[acyl-carrier protein] (R01623, EC 3.1.4.14). Catalysed by [acyl-carrier-protein] phosphodiesterase: SLINC_7089.
Pyruvate => (S)-2-Acetolactate. (S)-2-Acetolactate + CO2 <=> 2 Pyruvate (R00226, EC 2.2.1.6). Catalysed by acetolactate synthase I/II/III large subunit: SLINC_1016, SLINC_3188, SLINC_5942; acetolactate synthase I/III small subunit: SLINC_5943.
(S)-2-Acetolactate => (R)-2,3-Dihydroxy-3-methylbutanoate. (R)-2,3-Dihydroxy-3-methylbutanoate + NADP+ <=> (S)-2-Acetolactate + NADPH + H+ (R04439, EC 1.1.1.86). Catalysed by ketol-acid reductoisomerase: SLINC_5944.
(R)-2,3-Dihydroxy-3-methylbutanoate => 3-Methyl-2-oxobutanoic acid. (R)-2,3-Dihydroxy-3-methylbutanoate <=> 3-Methyl-2-oxobutanoic acid + H2O (R04441, EC 4.2.1.9). Catalysed by dihydroxy-acid dehydratase: SLINC_4815.
5,6-Dihydrouracil => 3-Ureidopropionate. 5,6-Dihydrouracil + H2O <=> 3-Ureidopropionate (R02269, EC 3.5.2.2). Catalysed by dihydropyrimidinase: SLINC_6819.
3-Ureidopropionate => beta-Alanine. 3-Ureidopropionate + H2O <=> beta-Alanine + CO2 + Ammonia (R00905, EC 3.5.1.6). Catalysed by beta-ureidopropionase: SLINC_6815, SLINC_6818; beta-ureidopropionase / N-carbamoyl-L-amino-acid hydrolase: SLINC_3487.
Pantetheine => Pantetheine 4'-phosphate. ATP + Pantetheine <=> ADP + Pantetheine 4'-phosphate (R02971, EC 2.7.1.33). Catalysed by type I pantothenate kinase: SLINC_5077; type III pantothenate kinase: SLINC_4782.
N-((R)-Pantothenoyl)-L-cysteine => (R)-4'-Phosphopantothenoyl-L-cysteine. ATP + N-((R)-Pantothenoyl)-L-cysteine <=> ADP + (R)-4'-Phosphopantothenoyl-L-cysteine (R04391, EC 2.7.1.33). Catalysed by type I pantothenate kinase: SLINC_5077; type III pantothenate kinase: SLINC_4782.

Modules complete in this genome:
Valine/isoleucine biosynthesis, pyruvate => valine / 2-oxobutanoate => isoleucine (M00019)
Pantothenate biosynthesis, valine/L-aspartate => pantothenate (M00119)
Coenzyme A biosynthesis, pantothenate => CoA (M00120)
